Organism: Marinactinospora thermotolerans DSM 45154. Proteins placed by automatic annotation (unreviewed entries).

Sub-pathway: 5-phospho-alpha-D-ribose 1-diphosphate from D-ribose 5-phosphate (route I)
Step 1 of 1: ribose-phosphate diphosphokinase (EC 2.7.6.1). Genes: prs (SAMN02745673_04202, A0A1T4SYX4)
  D-ribose 5-phosphate + ATP = 5-phospho-alpha-D-ribose 1-diphosphate + AMP + H(+) [RHEA:15609]

Pathway: 5-phospho-alpha-D-ribose 1-diphosphate biosynthesis (metabolic intermediate biosynthesis) in Marinactinospora thermotolerans DSM 45154.
